A KEGG organism pathway
Organism: Natronomonas halophila (Prokaryotes > Archaea > Methanobacteriota > Natronomonas)
Derived from the reference map by orthology, which does not show that the pathway is active here.
Only part of this genome's gene assignments is listed here.

[Genes]
HWV23_11710: transcription initiation factor IIB [K03124]
tfe (HWV23_05455): transcription initiation factor TFIIE subunit alpha [K03136]

The pathway described above: Basal transcription factors - Natronomonas halophila
KEGG pathway nho03022
Class: Genetic Information Processing > Transcription
